Chromatin organisation > nucleosome remodeling > INO80 chromatin remodeling complex > ATPase component Ino80
Vaccinium macrocarpon, MapMan bin assignment (PLAZA 5.0)

Identifier: 12.4.3.1
Parent bin: Chromatin organisation > nucleosome remodeling > INO80 chromatin remodeling complex

Genes assigned to this bin (1):
- vmacro21967
